Nucleotide excision repair - Tepidiforma bonchosmolovskayae
KEGG pathway tbh03420
Organism: Tepidiforma bonchosmolovskayae (Prokaryotes > Bacteria > Chloroflexota > Tepidiforma)
The steps and any description are KEGG's general ones. This genome's genes are matched to them by orthology.
Class: Genetic Information Processing > Replication and repair

Nucleotide excision repair (NER) is a mechanism to recognize and repair bulky DNA damage caused by compounds, environmental carcinogens, and exposure to UV-light. In humans hereditary defects in the NER pathway are linked to at least three diseases: xeroderma pigmentosum (XP), Cockayne syndrome (CS), and trichothiodystrophy (TTD). The repair of damaged DNA involves at least 30 polypeptides within two different sub-pathways of NER known as transcription-coupled repair (TCR-NER) and global genome repair (GGR-NER). TCR refers to the expedited repair of lesions located in the actively transcribed strand of genes by RNA polymerase II (RNAP II). In GGR-NER the first step of damage recognition involves XPC-hHR23B complex together with XPE complex (in prokaryotes, uvrAB complex). The following steps of GGR-NER and TCR-NER are similar.

## Genes
mfd (Tbon_02715): transcription-repair coupling factor [K03723; EC 5.6.2.4]
uvrB (Tbon_06390): excinuclease ABC subunit UvrB [K03702]
uvrC (Tbon_09790): excinuclease ABC subunit UvrC [K03703]
Tbon_01080: AAA family ATPase [K03657; EC 5.6.2.4]
polA (Tbon_11150): DNA polymerase I [K02335; EC 2.7.7.7]
ligA (Tbon_09970): NAD-dependent DNA ligase LigA [K01972; EC 6.5.1.2]
